Organism: Tribolium castaneum. Proteins placed by automatic annotation (unreviewed entries).

Sub-pathway: (S)-dihydroorotate from bicarbonate
Step 2 of 3: aspartate carbamoyltransferase (EC 2.1.3.2); carbamoyl-phosphate synthase (glutamine-hydrolyzing) (EC 6.3.5.5); dihydroorotase (EC 3.5.2.3); carbamoyl-phosphate synthase (ammonia) (EC 6.3.4.16); glutaminase (EC 3.5.1.2). Genes: GLEAN_12392 (TcasGA2_TC012392, D6X207)
  carbamoyl phosphate + L-aspartate = N-carbamoyl-L-aspartate + phosphate + H(+) [RHEA:20013]
  hydrogencarbonate + L-glutamine + 2 ATP + H2O = carbamoyl phosphate + L-glutamate + 2 ADP + phosphate + 2 H(+) [RHEA:18633]
  (S)-dihydroorotate + H2O = N-carbamoyl-L-aspartate + H(+) [RHEA:24296]
  hydrogencarbonate + NH4(+) + 2 ATP = carbamoyl phosphate + 2 ADP + phosphate + 2 H(+) [RHEA:18029]
  L-glutamine + H2O = L-glutamate + NH4(+) [RHEA:15889]

Sub-pathway: orotate from (S)-dihydroorotate (quinone route)
Step 1 of 1: dihydroorotate dehydrogenase (quinone) (EC 1.3.5.2). Genes: AUGUSTUS-3.0.2_11160 (TcasGA2_TC011160, D6X3Z9)
  (S)-dihydroorotate + a quinone = orotate + a quinol [RHEA:30187]

Not placed at a step:
Member: dihydropyrimidine dehydrogenase (NADP(+)) (EC 1.3.1.2). Genes: AUGUSTUS-3.0.2_10364 (TcasGA2_TC010364, D6WGA9)
  5,6-dihydrouracil + NADP(+) = uracil + NADPH + H(+) [RHEA:18093]
Other members. Genes: AUGUSTUS-3.0.2_07436 (TcasGA2_TC007436, D1ZZL8)

Pathway: UMP biosynthesis via de novo pathway (pyrimidine metabolism) in Tribolium castaneum.
